Organism: Reinekea thalattae. Proteins placed by automatic annotation (unreviewed entries).

Sub-pathway: (S)-dihydroorotate from bicarbonate
Step 1 of 3: carbamoyl-phosphate synthase (glutamine-hydrolyzing) (EC 6.3.5.5); glutaminase (EC 3.5.1.2). Genes: carA (FME95_07955, A0A5C8ZC19)
  hydrogencarbonate + L-glutamine + 2 ATP + H2O = carbamoyl phosphate + L-glutamate + 2 ADP + phosphate + 2 H(+) [RHEA:18633]
  L-glutamine + H2O = L-glutamate + NH4(+) [RHEA:15889]
Step 1 of 3: carbamoyl-phosphate synthase (glutamine-hydrolyzing) (EC 6.3.5.5); carbamoyl-phosphate synthase (ammonia) (EC 6.3.4.16). Genes: carB (FME95_07950, A0A5C8Z8J9)
  hydrogencarbonate + L-glutamine + 2 ATP + H2O = carbamoyl phosphate + L-glutamate + 2 ADP + phosphate + 2 H(+) [RHEA:18633]
  hydrogencarbonate + NH4(+) + 2 ATP = carbamoyl phosphate + 2 ADP + phosphate + 2 H(+) [RHEA:18029]
Step 2 of 3: aspartate carbamoyltransferase (EC 2.1.3.2). Genes: pyrB (FME95_03785, A0A5C8Z962)
  carbamoyl phosphate + L-aspartate = N-carbamoyl-L-aspartate + phosphate + H(+) [RHEA:20013]
Step 3 of 3: dihydroorotase (EC 3.5.2.3). Genes: pyrC (FME95_00630, A0A5C8Z673)
  (S)-dihydroorotate + H2O = N-carbamoyl-L-aspartate + H(+) [RHEA:24296]

Sub-pathway: orotate from (S)-dihydroorotate (quinone route)
Step 1 of 1: dihydroorotate dehydrogenase (quinone) (EC 1.3.5.2). Genes: pyrD (FME95_03025, A0A5C8Z619)
  (S)-dihydroorotate + a quinone = orotate + a quinol [RHEA:30187]

Sub-pathway: UMP from orotate
Step 1 of 2: orotate phosphoribosyltransferase (EC 2.4.2.10). Genes: pyrE (FME95_08585, A0A5C8Z9Z0)
  orotidine 5'-phosphate + diphosphate = orotate + 5-phospho-alpha-D-ribose 1-diphosphate [RHEA:10380]
Step 2 of 2: orotidine-5'-phosphate decarboxylase (EC 4.1.1.23). Genes: pyrF (FME95_11130, A0A5C8Z335)
  orotidine 5'-phosphate + H(+) = UMP + CO2 [RHEA:11596]

Pathway: UMP biosynthesis via de novo pathway (pyrimidine metabolism) in Reinekea thalattae.
